Organism: Beta vulgaris subsp. vulgaris
Source: MapMan bin assignment (MapMan store resource 534)

Genes assigned to this bin (1):
- bv8_201200_fgfn

MapMan bin: Cell division > DNA replication > organelle machinery > DNA primase and helicase (TWINKLE)
Identifier: 13.1.6.2
Parent bin: Cell division > DNA replication > organelle machinery
